A KEGG organism pathway
Organism: Comamonas testosteroni TK102 (Prokaryotes > Bacteria > Betaproteobacteria > Comamonas)
Derived from the reference map by orthology, which does not show that the pathway is active here.
Only part of this genome's gene assignments is listed here.

[Genes]
O987_24625: phospho-N-acetylmuramoyl-pentapeptide-transferase [K01000; EC 2.7.8.13]
O987_00935: alanine racemase [K01775; EC 5.1.1.1]
O987_24600: D-alanine-D-alanine ligase [K01921; EC 6.3.2.4]
O987_24630: UDP-N-acetylmuramoyl-tripeptide--D-alanyl-D-alanine ligase [K01929; EC 6.3.2.10]
O987_24610: UDP-N-acetylglucosamine--N-acetylmuramyl-(pentapeptide) pyrophosphoryl-undecaprenol N-acetylglucosamine transferase [K02563; EC 2.4.1.227]
O987_24260: zinc D-Ala-D-Ala dipeptidase [K08641; EC 3.4.13.22]

Name of this pathway: Vancomycin resistance - Comamonas testosteroni TK102
KEGG pathway ctes01502
Class: Human Diseases > Drug resistance: antimicrobial
